Phosphatidylethanolamine biosynthesis in Sneathiella chungangensis

Class: Phospholipid metabolism. Proteins placed by automatic annotation (unreviewed entries).

Sub-pathway: phosphatidylethanolamine from CDP-diacylglycerol
Step 2 of 2: phosphatidylserine decarboxylase (EC 4.1.1.65). Genes: psd (GQF03_02015, A0A845M9Y1)
  a 1,2-diacyl-sn-glycero-3-phospho-L-serine + H(+) = a 1,2-diacyl-sn-glycero-3-phosphoethanolamine + CO2 [RHEA:20828]
